# Galactose metabolism - Rhincodon typus (whale shark)
KEGG pathway rtp00052
Organism: Rhincodon typus (whale shark) (Eukaryotes > Animals > other Vertebrates > Cartilaginous fishes)
The steps and any description are KEGG's general ones. This genome's genes are matched to them by orthology.
Class: Metabolism > Carbohydrate metabolism

## Galactose degradation, Leloir pathway, galactose => alpha-D-glucose-1P (module M00632, complete in this genome)
1) D-Galactose <=> alpha-D-Galactose (R10619, EC 5.1.3.3). Catalysed by aldose 1-epimerase: galm (109911352).
2) alpha-D-Galactose => alpha-D-Galactose 1-phosphate. ATP + alpha-D-Galactose <=> ADP + alpha-D-Galactose 1-phosphate (R01092, EC 2.7.1.6). Catalysed by galactokinase: galk1 (109931737).
3) alpha-D-Galactose 1-phosphate + UDP-glucose <=> UDP-alpha-D-galactose + D-Glucose 1-phosphate. UDP-glucose + alpha-D-Galactose 1-phosphate <=> D-Glucose 1-phosphate + UDP-alpha-D-galactose (R00955, EC 2.7.7.12). Catalysed by UDPglucose--hexose-1-phosphate uridylyltransferase: galt (109918988).
4) UDP-alpha-D-galactose <=> UDP-glucose. UDP-glucose <=> UDP-alpha-D-galactose (R00291, EC 5.1.3.2). Catalysed by UDP-glucose 4-epimerase: gale (109924644).

## Further reactions
D-Galactose <=> Galactitol. D-Galactose + NADH + H+ <=> Galactitol + NAD+ (R01093, EC 1.1.1.21). Catalysed by aldehyde reductase: 109937165.
D-Tagatose 6-phosphate <=> D-Tagatose 1,6-bisphosphate. D-Tagatose 6-phosphate + ATP <=> D-Tagatose 1,6-bisphosphate + ADP (R03236, EC 2.7.1.11). Catalysed by 6-phosphofructokinase 1: 109911438, pfkpa (109912123).
D-Tagatose 6-phosphate <=> D-Tagatose 1,6-bisphosphate. CTP + D-Tagatose 6-phosphate <=> CDP + D-Tagatose 1,6-bisphosphate (R03237, EC 2.7.1.11). Catalysed by 6-phosphofructokinase 1: 109911438, pfkpa.
D-Tagatose 6-phosphate <=> D-Tagatose 1,6-bisphosphate. UTP + D-Tagatose 6-phosphate <=> UDP + D-Tagatose 1,6-bisphosphate (R03238, EC 2.7.1.11). Catalysed by 6-phosphofructokinase 1: 109911438, pfkpa.
D-Tagatose 6-phosphate <=> D-Tagatose 1,6-bisphosphate. ITP + D-Tagatose 6-phosphate <=> IDP + D-Tagatose 1,6-bisphosphate (R03239, EC 2.7.1.11). Catalysed by 6-phosphofructokinase 1: 109911438, pfkpa.
D-Galactose <=> Galactitol. D-Galactose + NADPH + H+ <=> Galactitol + NADP+ (R01095, EC 1.1.1.21). Catalysed by aldehyde reductase: 109937165.
UDP-alpha-D-galactose => Lactose. UDP-alpha-D-galactose + D-Glucose <=> UDP + Lactose (R00503, EC 2.4.1.22). Catalysed by beta-1,4-galactosyltransferase 1: 109917086; beta-1,4-galactosyltransferase 2: b4galt2 (109917873).
Lactose => alpha-D-Glucose + D-Galactose. Lactose + H2O <=> alpha-D-Glucose + D-Galactose (R01678, EC 3.2.1.23). Catalysed by beta-galactosidase: 109917241.
alpha-D-Glucose <=> alpha-D-Glucose 6-phosphate. ATP + alpha-D-Glucose <=> ADP + alpha-D-Glucose 6-phosphate (R01786, EC 2.7.1.1, 2.7.1.2). Catalysed by hexokinase: 109912598, 109918792; glucokinase: gck (109932925).
alpha-D-Glucose 6-phosphate <=> alpha-D-Glucose. alpha-D-Glucose 6-phosphate + H2O <=> alpha-D-Glucose + Orthophosphate (R01788, EC 3.1.3.9). Catalysed by glucose-6-phosphatase: 109912270, g6pc1a.2 (109912271), 109912272, g6pc3 (109937261).
Sucrose => D-Glucose + D-Fructose. Sucrose + H2O <=> D-Fructose + D-Glucose (R00801, EC 3.2.1.20). Catalysed by maltase-glucoamylase: si (109918926); lysosomal alpha-glucosidase: gaa2 (109926703), gaa (109931213); neutral alpha-glucosidase C: 109925408.
D-Glucose 1-phosphate <=> UDP-glucose. UTP + D-Glucose 1-phosphate <=> Diphosphate + UDP-glucose (R00289, EC 2.7.7.9). Catalysed by UTP--glucose-1-phosphate uridylyltransferase: ugp2b (109918258).
D-Glucose 1-phosphate <=> alpha-D-Glucose 6-phosphate (R00959, EC 5.4.2.2). Catalysed by phosphoglucomutase: pgm1 (109913169); phosphoglucomutase / phosphopentomutase: 109916877.

## Modules complete in this genome
Galactose degradation, Leloir pathway, galactose => alpha-D-glucose-1P (M00632)
UDP-Gal biosynthesis, Gal => UDP-Gal (M00554)
